Citrobacter werkmanii OT56

Carbohydrate-active enzymes of this genome, by CAZy family (locus or protein name [GenBank protein]).
Taxonomy ID: 67827
Lineage: cellular organisms; Bacteria; Pseudomonadati; Pseudomonadota; Gammaproteobacteria; Enterobacterales; Enterobacteriaceae; Citrobacter; Citrobacter freundii complex
Glycoside Hydrolases (GH) in 53 proteins; GlycosylTransferases (GT) in 51 proteins; Carbohydrate Esterases (CE) in 5 proteins; Carbohydrate-Binding Modules (CBM) in 8 proteins

GH1
  NMC95_00230 [XEJ19228.1]
  NMC95_03990 (BglA) [XEJ19933.1]
  NMC95_04975 [XEJ20122.1]
GH2
  NMC95_10655 [XEJ21159.1]
  NMC95_18045 [XEJ18165.1]
  NMC95_03015 [XEJ19749.1]
GH3
  NMC95_13935 (NagZ) [XEJ17410.1]
  NMC95_08400 (BglX) [XEJ20749.1]
GH4
  NMC95_13340 [XEJ17302.1]
GH13
  NMC95_20865 [XEJ18677.1]
  NMC95_20840 (TreC) [XEJ18673.1]
  NMC95_09420 (AmyA) [XEJ20935.1]
  NMC95_11250 [XEJ21262.1]
GH18
  NMC95_13525 [XEJ17336.1]
GH19
  NMC95_07190 [XEJ20520.1]
GH23
  NMC95_03680 (MltC) [XEJ19872.1]
  NMC95_10535 (EmtA) [XEJ21138.1]
  NMC95_07295 [XEJ20539.1]
  NMC95_06020 (MltF) [XEJ20307.1]
  NMC95_20150 (SltY) [XEJ18551.1]
GH23+CBM50+CBM50
  NMC95_18775 (MltD) [XEJ18303.1]
GH24
  NMC95_10040 [XEJ21460.1]
  NMC95_00970 (fragment) [XEJ19368.1]
GH31
  NMC95_20010 [XEJ18524.1]
  NMC95_00355 (YicI) [XEJ19252.1]
  NMC95_15570 [XEJ17711.1]
GH32
  NMC95_18305 [XEJ18216.1]
  NMC95_24335 [XEJ21815.1]
  NMC95_18315 [XEJ18218.1]
GH37
  NMC95_00980 [XEJ19369.1]
  NMC95_10550 [XEJ21141.1]
GH38
  NMC95_20860 [XEJ18676.1]
GH43
  NMC95_19320 [XEJ18401.1]
GH46
  NMC95_11495 [XEJ21307.1]
GH63
  NMC95_03000 (YgjK) [XEJ19747.1]
GH65
  NMC95_11285 [XEJ21269.1]
GH77
  NMC95_01405 (MalQ) [XEJ19452.1]
GH88
  NMC95_16125 [XEJ17812.1]
  NMC95_12800 [XEJ17206.1]
GH102
  NMC95_04400 (MltA) [XEJ20009.1]
GH103
  NMC95_05050 (MltB) [XEJ20136.1]
GH105
  NMC95_09710 [XEJ20986.1]
GH127
  NMC95_00710 [XEJ19320.1]
GH154
  NMC95_16135 [XEJ17814.1]
GH186
  NMC95_11610 [XEJ21328.1]
  NMC95_14320 (MdoG) [XEJ21511.1]
GHnc
  NMC95_00110 [XEJ21583.1]
  NMC95_24205 [XEJ21794.1]
  NMC95_14075 (YceG) [XEJ17433.1]
GT2
  NMC95_08750 (WcaA) [XEJ20817.1]
  NMC95_04150 (PgaC) (fragment) [XEJ19963.1]
  NMC95_00525 [XEJ19284.1]
  NMC95_14810 [XEJ17562.1]
  NMC95_00560 [XEJ19291.1]
  NMC95_08770 (WcaE) [XEJ20821.1]
  NMC95_14315 (MdoH) [XEJ17476.1]
  NMC95_10480 [XEJ21127.1]
  NMC95_08855 [XEJ20837.1]
  NMC95_08880 [XEJ20841.1]
  NMC95_08860 [XEJ20838.1]
  NMC95_18580 [XEJ18267.1]
  NMC95_07355 [XEJ20550.1]
  NMC95_07775 (ArnC) [XEJ20629.1]
  NMC95_05335 [XEJ20188.1]
  NMC95_16960 [XEJ17960.1]
GT4
  NMC95_05340 [XEJ20189.1]
  NMC95_08795 (WcaI) [XEJ20826.1]
  NMC95_08825 (WcaL) [XEJ20831.1]
  NMC95_00495 [XEJ19278.1]
GT5
  NMC95_01345 (GlgA) [XEJ19440.1]
GT8
  NMC95_00510 [XEJ19281.1]
  NMC95_00515 [XEJ19282.1]
  NMC95_00505 [XEJ19280.1]
GT9
  NMC95_00540 (RfaF) [XEJ19287.1]
  NMC95_00535 (RfaC) [XEJ19286.1]
  NMC95_00520 (RfaQ) [XEJ19283.1]
GT19
  NMC95_18920 (LpxB) [XEJ18326.1]
GT20
  NMC95_09615 (OtsA) [XEJ20969.1]
GT25
  NMC95_18585 [XEJ18268.1]
GT26
  NMC95_23165 (RffM) [XEJ19081.1]
GT28
  NMC95_19420 (MurG) [XEJ18421.1]
GT30
  NMC95_00490 (WaaA) [XEJ19277.1]
GT32
  NMC95_08885 (fragment) [XEJ21448.1]
GT35
  NMC95_01400 (MalP) [XEJ19451.1]
  NMC95_15475 (GlgP) [XEJ17692.1]
  NMC95_01350 (GlgP) [XEJ19441.1]
  NMC95_01370 (fragment) [XEJ19445.1]
GT51
  NMC95_06230 (PbpC) [XEJ20347.1]
  NMC95_19080 (MrcB) [XEJ18357.1]
  NMC95_02390 (MtgA) [XEJ19632.1]
  NMC95_01500 (MrcA) [XEJ19471.1]
GT56
  NMC95_23175 [XEJ19083.1]
GT83
  NMC95_07760 (ArnT) [XEJ20626.1]
GT119
  NMC95_16520 (MrdB) [XEJ17881.1]
  NMC95_19425 (FtsW) [XEJ18422.1]
GT120
  NMC95_23170 (WzyE) [XEJ19082.1]
GT121
  NMC95_00530 [XEJ19285.1]
GT123
  NMC95_08865 (fragment) [XEJ20839.1]
GTnc
  NMC95_08760 (WcaC) [XEJ20819.1]
  NMC95_18575 (fragment) [XEJ18266.1]
CE4+GH153
  NMC95_04145 (PgaB) [XEJ19962.1]
CE8
  NMC95_15820 [XEJ17761.1]
CE9
  NMC95_02740 (NagA) [XEJ19698.1]
  NMC95_16360 (NagA) [XEJ17856.1]
CE11
  NMC95_19390 (LpxC) [XEJ18415.1]
CBM34+GH13
  NMC95_17750 (MalZ) [XEJ18111.1]
CBM48+GH13
  NMC95_01335 (GlgX) [XEJ19438.1]
  NMC95_01330 (GlgB) [XEJ19437.1]
CBM50
  NMC95_05235 (LysM) [XEJ20168.1]
  NMC95_09805 (MepM) [XEJ21005.1]
  NMC95_04700 (NlpD) [XEJ20067.1]
  NMC95_04060 (ActS) [XEJ19946.1]